A KEGG organism pathway
Organism: Phaeobacter inhibens DSM 17395 (Prokaryotes > Bacteria > Alphaproteobacteria > Phaeobacter)
Projected from a reference pathway through KEGG orthologs, so not all of it need apply to this organism.

Reactions
  Malonyl-CoA + Acyl-carrier protein => Malonyl-[acyl-carrier protein]. Malonyl-CoA + Acyl-carrier protein <=> CoA + Malonyl-[acyl-carrier protein] (R01626, EC 2.3.1.39). Catalysed by [acyl-carrier-protein] S-malonyltransferase: fabD (PGA1_c17940), PGA1_c33630.
  Apo-[acyl-carrier protein] => Acyl-carrier protein. CoA + Apo-[acyl-carrier protein] <=> Adenosine 3',5'-bisphosphate + Acyl-carrier protein (R01625, EC 2.7.8.7). Catalysed by holo-[acyl-carrier protein] synthase: acpS (PGA1_c01040).

Other genes on the map
  PGA1_c13750: phosphopantetheine binding protein [K02078]
  PGA1_c15990: putative acyl carrier protein [K02078]
  acpP (PGA1_c17920): acyl carrier protein AcpP [K02078]

The pathway described above: Mycolic acid biosynthesis - Phaeobacter inhibens DSM 17395
KEGG pathway pga00074
Class: Metabolism > Lipid metabolism

Mycolic acids are alpha-alkyl, beta-hydroxy long-chain fatty acids, which are essential components of the cell walls of mycobacteria and related bacteria such as Nocardia and Rhodococcus. The structures of mycolic acids are composed of a meromycolic chain and an alpha-branch. Functional groups and carbon chain lengths vary depending on the genus, species and strain levels of bacteria. Corynebacteria also synthesize mycolic acids, called corynomycolic acids, which are shorter and less modified than mycobacterial mycolic acids. In mycobacteria, the biosynthetic pathway starts with de novo synthesis and elongation of fatty acids by FAS I and FAS II, respectively. FAS II products undergo further elongation, desaturation and modification to produce meromycolic acids, while carboxylation of very-long-chain acyl-CoA further elongated by FAS I yields carboxyacyl-CoA (alpha-branch). Mycolic beta-ketoester formed by condensation of the activated meromycolic chain and the carboxylated acyl chain, upon reduction, leads to the mature mycolate, TMM (trehalose monomycolate). Mycolyltransferase (Ag85) then catalyzes the transfer of a mycolate from TMM to the cell wall arabinogalactan and to other TMMs to form mAGP and TDM (trehalose dimycolate), respectively.
